Gut microbiome atlas model msp_0901: Folate biosynthesis
Organism: unclassified Blautia (metagenomic species pangenome msp_0901)
11 reactions.
The model file names no subsystems; reactions are grouped by the subsystem or pathway that their identifiers have in BiGG, VMH, KEGG or MetaCyc, so a group may be only a fragment of its pathway.

1. GTP 7,8-8,9-dihydrolase (rxn00302), EC 3.5.4.16
   H2O + GTP → Formamidopyrimidine nucleoside triphosphate  (cytosol)

2. Formamidopyrimidine nucleoside triphosphate 7,8-8,9-dihydrolase (rxn03419), EC 3.5.4.16
   H2O + Formamidopyrimidine nucleoside triphosphate ⇌ Formate + H+ + 2,5-Diaminopyrimidine nucleoside triphosphate  (cytosol)

3. GTP 7,8-8,9-dihydrolase (rxn03421), EC 3.5.4.16, 6.-.-.-
   2,5-Diaminopyrimidine nucleoside triphosphate ⇌ 2,5-Diamino-6-(5'-triphosphoryl-3',4'-trihydroxy-2'-oxopentyl)- amino-4-oxopyrimidine  (cytosol)

4. 2-Amino-4-hydroxy-6-(erythro-1,2,3-trihydroxypropyl) (rxn03174), EC 3.5.4.16
   2,5-Diamino-6-(5'-triphosphoryl-3',4'-trihydroxy-2'-oxopentyl)- amino-4-oxopyrimidine → H2O + 7,8-Dihydroneopterin 3'-triphosphate  (cytosol)

5. 2-Amino-4-hydroxy-6-(erythro-1,2,3-trihydroxypropyl) (rxn03167), EC 3.1.3.1
   3 H2O + 7,8-Dihydroneopterin 3'-triphosphate → 3 Phosphate + 3 H+ + Dihydroneopterin  (cytosol)

6. 2-Amino-4-hydroxy-6-(D-erythro-1,2,3-trihydroxypropyl)-7,8- (rxn02504), EC 4.1.2.25
   Dihydroneopterin ⇌ Glycolaldehyde + 6-hydroxymethyl dihydropterin  (cytosol)

7. 2-Amino-4-hydroxy-6-hydroxymethyl-7,8-dihydropteridine:4- (rxn02200), EC 2.5.1.15
   ABEE + 6-hydroxymethyl dihydropterin → H2O + Dihydropteroate  (cytosol)

8. 7,8-dihydropteroate:L-glutamate ligase (ADP-forming) (rxn01603), EC 6.3.2.12, 6.3.2.17
   ATP + L-Glutamate + Dihydropteroate → ADP + Phosphate + H+ + Dihydrofolate  (cytosol)

9. ATP:2-amino-4-hydroxy-6-hydroxymethyl-7,8-dihydropteridine (rxn02503), EC 2.7.6.3
   ATP + 6-hydroxymethyl dihydropterin → AMP + 2-Amino-4-hydroxy-6-hydroxymethyl-7-8-dihydropteridinediphosphate  (cytosol)

10. 2-Amino-4-hydroxy-6-hydroxymethyl-7,8-dihydropteridine- (rxn02201), EC 2.5.1.15
   ABEE + 2-Amino-4-hydroxy-6-hydroxymethyl-7-8-dihydropteridinediphosphate → PPi + Dihydropteroate  (cytosol)

11. Tetrahydrofolate:L-glutamate gamma-ligase (ADP-forming) (rxn00689), EC 6.3.2.17
   ATP + L-Glutamate + Tetrahydrofolate → ADP + Phosphate + H+ + THF-L-glutamate  (cytosol)